Nitrogen metabolism - Clavispora lusitaniae CBS 6936
KEGG pathway clus00910
Organism: Clavispora lusitaniae CBS 6936 (Eukaryotes > Fungi > Ascomycetes > Pichiomycetes)
Derived from the reference map by orthology, which does not show that the pathway is active here.
Class: Metabolism > Energy metabolism

Reactions
  Ammonia => L-Glutamine. ATP + L-Glutamate + Ammonia <=> ADP + Orthophosphate + L-Glutamine (R00253, EC 6.3.1.2). Catalysed by glutamine synthetase: A9F13_08g02618.
  L-Glutamate <=> Ammonia. L-Glutamate + NAD+ + H2O <=> 2-Oxoglutarate + Ammonia + NADH + H+ (R00243, EC 1.4.1.2). Catalysed by glutamate dehydrogenase: A9F13_16g01232.
  L-Glutamate <=> Ammonia. L-Glutamate + NADP+ + H2O <=> 2-Oxoglutarate + Ammonia + NADPH + H+ (R00248, EC 1.4.1.4). Catalysed by glutamate dehydrogenase (NADP+): A9F13_04g02090.
  L-Glutamine => L-Glutamate. 2 L-Glutamate + NAD+ <=> L-Glutamine + 2-Oxoglutarate + NADH + H+ (R00093, EC 1.4.1.14). Catalysed by glutamate synthase (NADH): A9F13_01g06028.
  CO2 => HCO3-. HCO3- + H+ <=> CO2 + H2O (R10092, EC 4.2.1.1). Catalysed by carbonic anhydrase: A9F13_08g01793.
  2-Nitropropane => Nitrite. Ethylnitronate + Oxygen + Reduced FMN <=> Acetaldehyde + Nitrite + FMN + H2O (R00025, EC 1.13.12.16). Catalysed by nitronate monooxygenase: A9F13_01g01144.
  Nitrile => Ammonia. Nitrile + 2 H2O <=> Carboxylate + Ammonia (R00540, EC 3.5.5.1). Catalysed by nitrilase: A9F13_01g00077.
